Pathway: Acarbose and validamycin biosynthesis - Streptococcus alactolyticus
KEGG pathway sacy00525
Organism: Streptococcus alactolyticus (Prokaryotes > Bacteria > Bacilli > Streptococcus)
Projected from a reference pathway through KEGG orthologs, so not all of it need apply to this organism.
Class: Metabolism > Biosynthesis of other secondary metabolites

Reactions
  D-Glucose 1-phosphate => dTDP-glucose. dTTP + D-Glucose 1-phosphate <=> Diphosphate + dTDP-glucose (R02328, EC 2.7.7.24). Catalysed by glucose-1-phosphate thymidylyltransferase: rfbA (O6R09_03425).
  dTDP-glucose => dTDP-4-oxo-6-deoxy-D-glucose. dTDP-glucose <=> dTDP-4-oxo-6-deoxy-D-glucose + H2O (R06513, EC 4.2.1.46). Catalysed by dTDP-glucose 4,6-dehydratase: rfbB (O6R09_03435).

Compounds on the reference map, across all species
D-Glucose 1-phosphate; dTDP-glucose; dTDP-4-amino-4,6-dideoxy-D-glucose; Acarbose; dTDP-4-oxo-6-deoxy-D-glucose; Validamycin A; 2-epi-5-epi-Valiolone; 2-epi-5-epi-Valiolone 7-phosphate; 5-epi-Valiolone 7-phosphate; 5-epi-Valiolone; 2-Keto-5-epi-valiolone; Valienone; Valienone 7-phosphate; Salbostatin; Cetoniacytone A; Validoxylamine A; alpha-D-Sedoheptulopyranose 7-phosphate; Acarbose 7IV-phosphate; 5-epi-Valiolol 7-phosphate; 1-epi-Valienol 7-phosphate; 1,7-Diphospho-1-epi-valienol; NDP-1-epi-valienol 7-phosphate; dTDP-acarviose-7-phosphate; 1-epi-Valienol 1-phosphate; NDP-1-epi-valienol; Salbostatin 6'-phosphate; Validamine 7-phosphate; Validone 7-phosphate; Validoxylamine A 7'-phosphate; 2-Amino-5-epi-valiolone; 2-Aminovalienone; Cetoniacytone B; Validamycin B; Valienol 1-phosphate; GDP-valienol; Valienol 7-phosphate

Related pathways
  Pentose phosphate pathway; Amino sugar and nucleotide sugar metabolism
